Pathway: Glutathione metabolism - Aquicella lusitana
KEGG pathway alg00480
Organism: Aquicella lusitana (Prokaryotes > Bacteria > other Gammaproteobacteria > Aquicella)
Projected from a reference pathway through KEGG orthologs, so not all of it need apply to this organism.
Class: Metabolism > Metabolism of other amino acids

Glutathione biosynthesis, glutamate => glutathione (module M00118, complete in this genome)
(1) L-Glutamate => gamma-L-Glutamyl-L-cysteine. ATP + L-Glutamate + L-Cysteine <=> ADP + Orthophosphate + gamma-L-Glutamyl-L-cysteine (R00894, EC 6.3.2.2). Catalysed by glutamate---cysteine ligase: AQULUS_03610; glutamate---cysteine ligase / carboxylate-amine ligase: ybdK_1 (AQULUS_02130), ybdK_2 (AQULUS_02280).
(2) gamma-L-Glutamyl-L-cysteine => Glutathione. ATP + gamma-L-Glutamyl-L-cysteine + Glycine <=> ADP + Orthophosphate + Glutathione (R00497, EC 6.3.2.3). Catalysed by glutathione synthase: gshB (AQULUS_03620).

Further reactions
  Glutathione => Cys-Gly + L-Glutamate. Glutathione + H2O <=> Cys-Gly + L-Glutamate (R00494, EC 3.4.19.13). Catalysed by gamma-glutamyltranspeptidase / glutathione hydrolase: ggt (AQULUS_02060).
  Cys-Gly => Glycine + L-Cysteine. Cys-Gly + H2O <=> L-Cysteine + Glycine (R00899, EC 3.4.11.1, 3.4.11.2). Catalysed by leucyl aminopeptidase: pepA_1 (AQULUS_12030), pepA_2 (AQULUS_12100); aminopeptidase N: pepN (AQULUS_09640).
  Glutathione + L-Amino acid => (5-L-Glutamyl)-L-amino acid + Cys-Gly. Glutathione + L-Amino acid <=> Cys-Gly + (5-L-Glutamyl)-L-amino acid (R01262, EC 2.3.2.2). Catalysed by gamma-glutamyltranspeptidase / glutathione hydrolase: ggt.
  RX + Glutathione => R-S-Glutathione. RX + Glutathione <=> Halide + R-S-Glutathione (R03522, EC 2.5.1.18). Catalysed by glutathione S-transferase: gstB (AQULUS_22480).
  R-S-Glutathione => R-S-Cysteinylglycine + L-Glutamate. R-S-Glutathione + H2O <=> R-S-Cysteinylglycine + L-Glutamate (R03916, EC 2.3.2.2). Catalysed by gamma-glutamyltranspeptidase / glutathione hydrolase: ggt.
  R-S-Cysteinylglycine => S-Substituted L-cysteine + Glycine. R-S-Cysteinylglycine + H2O <=> S-Substituted L-cysteine + Glycine (R04951, EC 3.4.11.1, 3.4.11.2). Catalysed by leucyl aminopeptidase: pepA_1, pepA_2; aminopeptidase N: pepN.
  NADP+ => NADPH. Isocitrate + NADP+ <=> 2-Oxoglutarate + CO2 + NADPH + H+ (R00267, EC 1.1.1.42). Catalysed by isocitrate dehydrogenase: icd_1 (AQULUS_04860), icd_2 (AQULUS_09070).
  Putrescine => Spermidine. S-Adenosylmethioninamine + Putrescine <=> 5'-Methylthioadenosine + Spermidine (R01920, EC 2.5.1.16). Catalysed by spermidine synthase: speE_1 (AQULUS_00910).
  Cadaverine => Aminopropylcadaverine. S-Adenosylmethioninamine + Cadaverine <=> 5'-Methylthioadenosine + Aminopropylcadaverine (R08359, EC 2.5.1.16). Catalysed by spermidine synthase: speE_1.

Modules complete in this genome
  Glutathione biosynthesis, glutamate => glutathione (M00118)
